Urea degradation in Mycolicibacterium arabiense

Class: Nitrogen metabolism. Proteins placed by automatic annotation (unreviewed entries).

Sub-pathway: CO(2) and NH(3) from urea (urease route)
Step 1 of 1: urease (EC 3.5.1.5). Genes: ureA (MARA_09850, A0A7I7RSJ5), ureB (MARA_09840, A0A7I7RU32), ureC (MARA_09830, A0A7I7RUS0)
  urea + 2 H2O + H(+) = hydrogencarbonate + 2 NH4(+) [RHEA:20557]
